L-tryptophan biosynthesis in Mycolicibacterium phlei DSM 43239 = CCUG 21000

Class: Amino-acid biosynthesis. Proteins placed by automatic annotation (unreviewed entries).

Sub-pathway: L-tryptophan from chorismate
Step 1 of 5: anthranilate synthase (EC 4.1.3.27). Genes: trpE (MPHL21000_07215, A0A5N5V788)
  chorismate + L-glutamine = anthranilate + pyruvate + L-glutamate + H(+) [RHEA:21732]
Step 3 of 5: phosphoribosylanthranilate isomerase (EC 5.3.1.24); 1-(5-phosphoribosyl)-5-[(5-phosphoribosylamino)methylideneamino]imidazole-4-carboxamide isomerase (EC 5.3.1.16). Genes: priA (MPHL21000_07185, A0A5N5V6F9)
  N-(5-phospho-beta-D-ribosyl)anthranilate = 1-(2-carboxyphenylamino)-1-deoxy-D-ribulose 5-phosphate [RHEA:21540]
  1-(5-phospho-beta-D-ribosyl)-5-[(5-phospho-beta-D-ribosylamino)methylideneamino]imidazole-4-carboxamide = 5-[(5-phospho-1-deoxy-D-ribulos-1-ylimino)methylamino]-1-(5-phospho-beta-D-ribosyl)imidazole-4-carboxamide [RHEA:15469]
Step 4 of 5: indole-3-glycerol-phosphate synthase (EC 4.1.1.48). Genes: trpC (MPHL21000_07225, A0A5N5VAA4)
  1-(2-carboxyphenylamino)-1-deoxy-D-ribulose 5-phosphate + H(+) = (1S,2R)-1-C-(indol-3-yl)glycerol 3-phosphate + CO2 + H2O [RHEA:23476]
Step 5 of 5: tryptophan synthase (EC 4.2.1.20). Genes: MPHL21000_16925 (A0A5N5V1N2), trpA (MPHL21000_07235, A0A5N5V6L6), trpB (MPHL21000_07230, A0A5N5V6Q9)
  (1S,2R)-1-C-(indol-3-yl)glycerol 3-phosphate + L-serine = D-glyceraldehyde 3-phosphate + L-tryptophan + H2O [RHEA:10532]
